A KEGG organism pathway
Organism: Enterococcus faecium Aus0085 (Prokaryotes > Bacteria > Bacilli > Enterococcus)
The steps and any description are KEGG's general ones. This genome's genes are matched to them by orthology.

[Reaction sequence 1]
1. Tetrahydrofolate <=> 5,10-Methylenetetrahydrofolate. 5,10-Methylenetetrahydrofolate + Glycine + H2O <=> Tetrahydrofolate + L-Serine (R00945, EC 2.1.2.1). Catalysed by glycine hydroxymethyltransferase: glyA (EFAU085_02363).
2. 5,10-Methylenetetrahydrofolate <=> 5,10-Methenyltetrahydrofolate. 5,10-Methylenetetrahydrofolate + NADP+ <=> 5,10-Methenyltetrahydrofolate + NADPH (R01220, EC 1.5.1.5). Catalysed by methylenetetrahydrofolate dehydrogenase (NADP+) / methenyltetrahydrofolate cyclohydrolase: folD (EFAU085_00821).
3. 5,10-Methenyltetrahydrofolate <=> 10-Formyltetrahydrofolate. 5,10-Methenyltetrahydrofolate + H2O <=> 10-Formyltetrahydrofolate + H+ (R01655, EC 3.5.4.9). Catalysed by methylenetetrahydrofolate dehydrogenase (NADP+) / methenyltetrahydrofolate cyclohydrolase: folD.
4. 10-Formyltetrahydrofolate <=> Tetrahydrofolate. Tetrahydrofolate + Formate + ATP <=> ADP + Orthophosphate + 10-Formyltetrahydrofolate (R00943, EC 6.3.4.3). Catalysed by formate--tetrahydrofolate ligase: fhs2 (EFAU085_01370).

[Further reactions]
  L-Methionine => S-Adenosyl-L-methionine. Orthophosphate + Diphosphate + S-Adenosyl-L-methionine <=> ATP + L-Methionine + H2O (R00177, EC 2.5.1.6). Catalysed by S-adenosylmethionine synthetase: metK (EFAU085_02678).
  5,10-Methylenetetrahydrofolate <=> Dihydrofolate. dUMP + 5,10-Methylenetetrahydrofolate <=> Dihydrofolate + dTMP (R02101, EC 2.1.1.45). Catalysed by thymidylate synthase: thyA (EFAU085_01147).
  Dihydrofolate <=> Tetrahydrofolate. Tetrahydrofolate + NAD+ <=> Dihydrofolate + NADH + H+ (R00936, EC 1.5.1.3). Catalysed by dihydrofolate reductase: dfrD_1 (EFAU085_01148), dfrD (EFAU085_01783).
  Dihydrofolate <=> Tetrahydrofolate. Tetrahydrofolate + NADP+ <=> Dihydrofolate + NADPH + H+ (R00939, EC 1.5.1.3). Catalysed by dihydrofolate reductase: dfrD_1, dfrD.
  Folinic acid => 5,10-Methenyltetrahydrofolate. ATP + Folinic acid + H+ <=> ADP + Orthophosphate + 5,10-Methenyltetrahydrofolate (R02301, EC 6.3.3.2). Catalysed by 5-formyltetrahydrofolate cyclo-ligase: EFAU085_01778.
  5,10-Methenyltetrahydrofolate => Tetrahydrofolate. 5'-Phosphoribosylglycinamide + 5,10-Methenyltetrahydrofolate + H2O <=> 5'-Phosphoribosyl-N-formylglycinamide + Tetrahydrofolate (R04326, EC 2.1.2.2). Catalysed by phosphoribosylglycinamide formyltransferase 1: EFAU085_01240.
  10-Formyltetrahydrofolate <=> Tetrahydrofolate. 10-Formyltetrahydrofolate + 5'-Phosphoribosylglycinamide <=> Tetrahydrofolate + 5'-Phosphoribosyl-N-formylglycinamide (R04325, EC 2.1.2.2). Catalysed by phosphoribosylglycinamide formyltransferase 1: EFAU085_01240.
  10-Formyltetrahydrofolate <=> Tetrahydrofolate. 10-Formyltetrahydrofolate + 1-(5'-Phosphoribosyl)-5-amino-4-imidazolecarboxamide <=> Tetrahydrofolate + 1-(5'-Phosphoribosyl)-5-formamido-4-imidazolecarboxamide (R04560, EC 2.1.2.3). Catalysed by phosphoribosylaminoimidazolecarboxamide formyltransferase / IMP cyclohydrolase: purH (EFAU085_01241).
  Folate => Tetrahydrofolate. Tetrahydrofolate + 2 NAD+ <=> Folate + 2 NADH + 2 H+ (R00937, EC 1.5.1.3). Catalysed by dihydrofolate reductase: dfrD_1, dfrD.
  Folate => Tetrahydrofolate. Tetrahydrofolate + 2 NADP+ <=> Folate + 2 NADPH + 2 H+ (R00940, EC 1.5.1.3). Catalysed by dihydrofolate reductase: dfrD_1, dfrD.
  Folate <=> Dihydrofolate. Dihydrofolate + NAD+ <=> Folate + NADH + H+ (R02235, EC 1.5.1.3). Catalysed by dihydrofolate reductase: dfrD_1, dfrD.
  Folate <=> Dihydrofolate. Dihydrofolate + NADP+ <=> Folate + NADPH + H+ (R02236, EC 1.5.1.3). Catalysed by dihydrofolate reductase: dfrD_1, dfrD.

[Other genes on the map]
  pdhD (EFAU085_01255): Dihydrolipoyl dehydrogenase [K00382; EC 1.8.1.4]
  EFAU085_00494: glycine cleavage H-protein [K02437]

The pathway described above: One carbon pool by folate - Enterococcus faecium Aus0085
KEGG pathway efau00670
Class: Metabolism > Metabolism of cofactors and vitamins

[Modules complete in this genome]
  C1-unit interconversion, prokaryotes (M00140)
